Target: Magea4
Organism: Mus musculus (translated from human by orthology)
Identifier: F2Z493

Regulation collected from pathway and interaction resources:
- Binding partners, no direction known: Gca [HuRI, IntAct; PMID 25416956, 29892012, 31515488, 32296183]; Mlh1 [HINT, HuRI, IntAct; PMID 25910212, 27229929, 32296183]